Hydrogenophaga_aromaticivorans_glc_nh3 (FreilichLab/Supplementary_methanogenesis): genome-scale metabolic model of Hydrogenophaga aromaticivorans
File Hydrogenophaga_aromaticivorans_glc_nh3.xml in the GitHub repository FreilichLab/Supplementary_methanogenesis.

The model has 1590 reactions, 1675 metabolites and 854 genes. Metabolites by compartment: cytosol_0 1606, extracellular_0 69.
The model file names no subsystems; reactions are grouped by the subsystem or pathway that their identifiers have in BiGG, VMH, KEGG or MetaCyc, so a group may be only a fragment of its pathway.

Subsystems (reactions, genes):
- Reactions with no subsystem: 433, 215
- Transport: 80, 107
- Exchange and demand reactions: 72, 0
- Purine metabolism: 58, 59
- Pyrimidine metabolism: 40, 39
- Arginine and proline metabolism: 31, 39
- Porphyrin and chlorophyll metabolism: 31, 23
- Glycine, serine and threonine metabolism: 30, 34
- Fatty acid biosynthesis: 28, 27
- Fatty acid elongation: 21, 46
- Alanine, aspartate and glutamate metabolism: 21, 26
- Glycolysis / Gluconeogenesis: 21, 34
- Histidine metabolism: 20, 26
- Biosynthesis of unsaturated fatty acids: 20, 2
- Metabolism of xenobiotics by cytochrome P450: 19, 4
- Phenylalanine, tyrosine and tryptophan biosynthesis: 19, 20
- Lipopolysaccharide biosynthesis: 18, 13
- Glyoxylate and dicarboxylate metabolism: 18, 47
- Valine, leucine and isoleucine degradation: 17, 64
- Phenylalanine metabolism: 17, 27
- Ubiquinone and other terpenoid-quinone biosynthesis: 16, 12
- Cysteine and methionine metabolism: 16, 29
- Xylene degradation: 16, 8
- Benzoate degradation: 15, 12
- Folate biosynthesis: 15, 15
- Amino sugar and nucleotide sugar metabolism: 15, 12
- Nicotinate and nicotinamide metabolism: 15, 17
- Tyrosine metabolism: 14, 16
- Ethylbenzene degradation: 14, 1
- Starch and sucrose metabolism: 13, 10
- Terpenoid backbone biosynthesis: 13, 11
- Pantothenate and CoA biosynthesis: 12, 10
- Vitamin B6 metabolism: 12, 9
- Citrate cycle (TCA cycle): 12, 18
- Tryptophan metabolism: 12, 5
- Lysine degradation: 11, 15
- Pentose phosphate pathway: 10, 14
- Fructose and mannose metabolism: 10, 10
- Lysine biosynthesis: 10, 6
- One carbon pool by folate: 10, 7
- Pyruvate metabolism: 10, 14
- Riboflavin metabolism: 9, 7
- Glutathione metabolism: 9, 14
- Toluene degradation: 9, 7
- Glycerophospholipid metabolism: 8, 10
- Valine, leucine and isoleucine biosynthesis: 8, 10
- Pentose and glucuronate interconversions: 8, 10
- Propanoate metabolism: 8, 9
- beta-Alanine metabolism: 7, 41
- Peptidoglycan biosynthesis: 7, 5
- Fatty Acid Degradation: 7, 50
- Naphthalene degradation: 7, 4
- Nitrogen metabolism: 7, 10
- Inositol phosphate metabolism: 7, 6
- Streptomycin biosynthesis: 7, 8
- Chlorocyclohexane and chlorobenzene degradation: 7, 4
- Phenylpropanoid biosynthesis: 6, 3
- Anthocyanin biosynthesis: 6, 1
- Primary bile acid biosynthesis: 6, 9
- Thiamine metabolism: 6, 5
- Ascorbate and aldarate metabolism: 6, 6
- Carotenoid biosynthesis: 5, 2
- Carbon fixation in photosynthetic organisms: 5, 9
- Geraniol degradation: 5, 9
- Methane metabolism: 5, 7
- Limonene and pinene degradation: 4, 3
- Sulfur metabolism: 4, 2
- Drug metabolism - cytochrome P450: 4, 4
- D-Glutamine and D-glutamate metabolism: 4, 3
- Galactose metabolism: 4, 8
- Synthesis and degradation of ketone bodies: 4, 8
- Atrazine degradation: 3, 3
- Cyanoamino acid metabolism: 3, 4
- Isoquinoline alkaloid biosynthesis: 3, 1
- Butanoate metabolism: 3, 24
- Chloroalkane and chloroalkene degradation: 3, 10
- Polycyclic aromatic hydrocarbon degradation: 3, 2
- Glycerolipid metabolism: 3, 10
- superpathway of chorismate metabolism: 3, 2
- D-Alanine metabolism: 3, 2
- Aminobenzoate degradation: 3, 8
- alpha-Linolenic acid metabolism: 3, 7
- Caprolactam degradation: 2, 2
- glycerol-3-phosphate to cytochrome bo oxidase electron transfer: 2, 1
- Arachidonic acid metabolism: 2, 1
- Taurine and hypotaurine metabolism: 2, 2
- Lipid A-core biosynthesis (E. coli K-12): 2, 0
- Carbon fixation pathways in prokaryotes: 2, 5
- Polyketide sugar unit biosynthesis: 2, 4
- long-chain fatty acid activation: 2, 19
- Retinol metabolism: 2, 4
- Steroid biosynthesis: 2, 1
- Zeatin biosynthesis: 2, 1
- Drug metabolism - other enzymes: 2, 2
- L-idonate degradation: 2, 1
- Biotin metabolism: 2, 6
- Ether lipid metabolism: 2, 1
- adenosylcobalamin biosynthesis II (aerobic): 2, 3
- D-Arginine and D-ornithine metabolism: 2, 4
- L-lysine biosynthesis I: 1, 0
- L-isoleucine degradation II: 1, 1
- beta-alanine biosynthesis II: 1, 1
- Lipoic acid metabolism: 1, 1
- pyruvate fermentation to hexanol (engineered): 1, 2
- succinoglycan biosynthesis: 1, 1
- L-cysteine degradation III: 1, 2
- trehalose biosynthesis I: 1, 1
- ATP biosynthesis: 1, 5
- Diterpenoid biosynthesis: 1, 1
- 2'-deoxymugineic acid phytosiderophore biosynthesis: 1, 1
- DDT degradation: 1, 1
- Novobiocin biosynthesis: 1, 1
- Glycosphingolipid biosynthesis - ganglio series: 1, 1
- Flavonoid biosynthesis: 1, 3
- Selenocompound metabolism: 1, 3
- superpathway of branched chain amino acid biosynthesis: 1, 0
- sophoraflavanone G biosynthesis: 1, 1
- acetyl-CoA fermentation to butanoate II: 1, 1
- Flavone and flavonol biosynthesis: 1, 1
- Dioxin degradation: 1, 1
- Sphingolipid metabolism: 1, 1
- formaldehyde oxidation II (glutathione-dependent): 1, 1
- L-lysine biosynthesis V: 1, 1
- Fluorobenzoate degradation: 1, 1
- superpathway of cytosolic glycolysis (plants), pyruvate dehydrogenase and TCA cycle: 1, 3
- Biosynthesis of siderophore group nonribosomal peptides: 1, 5
- superpathway of purines degradation in plants: 1, 1
- ophiobolin F biosynthesis: 1, 2
- anaerobic aromatic compound degradation (Thauera aromatica): 1, 1
- thiocyanate degradation II: 1, 1
- (aminomethyl)phosphonate degradation: 1, 1
- pyruvate fermentation to opines: 1, 1
- aerobic respiration I (cytochrome c): 1, 4
- Monoterpenoid biosynthesis: 1, 1
- kievitone detoxification: 1, 1
- Styrene degradation: 1, 3
- acetoin degradation: 1, 5
- Indole alkaloid biosynthesis: 1, 1
- superpathway of (Kdo)2-lipid A biosynthesis: 1, 0
- superpathway of phospholipid biosynthesis II (plants): 1, 1
- fructan biosynthesis: 1, 1
- Phosphonate and phosphinate metabolism: 1, 1
- citrate lyase activation: 1, 2
- Sesquiterpenoid and triterpenoid biosynthesis: 1, 1
- rubber biosynthesis: 1, 1
- pentose phosphate pathway (oxidative branch) I: 1, 1
- Clavulanic acid biosynthesis: 1, 1
- superoxide radicals degradation: 1, 1

Biomass reaction GramNegativeBiomass auto biomass: 0.00309647 Putrescine [cytosol_0] + 0.010648 Dianteisoheptadecanoylphosphatidylethanolamine [cytosol_0] + 0.00309647 Cl- [cytosol_0] + 0.120677 L-Tyrosine [cytosol_0] + 0.200831 L-Asparagine [cytosol_0] + 0.00309647 Menaquinone 8 [cytosol_0] + 0.200831 L-Aspartate [cytosol_0] + 0.00309647 Heme [cytosol_0] + 0.00309647 Riboflavin [cytosol_0] + 0.00309647 CoA [cytosol_0] + 0.010648 Diisoheptadecanoylphosphatidylglycerol [cytosol_0] + 0.184355 L-Proline [cytosol_0] + 0.0472019 L-Tryptophan [cytosol_0] + 0.00309647 K+ [cytosol_0] + 0.00309647 Ca2+ [cytosol_0] + 0.0160207 TTP [cytosol_0] + 0.50987 Glycine [cytosol_0] + 0.00309647 Cu2+ [cytosol_0] + 0.00309647 GSH [cytosol_0] + 0.0250106 core oligosaccharide lipid A [cytosol_0] + 0.00309647 Tetrahydrofolate [cytosol_0] + 0.154519 L-Phenylalanine [cytosol_0] + 0.00309647 Sulfate [cytosol_0] + 0.010648 Isoheptadecanoylcardiolipin (B. subtilis) [cytosol_0] + 0.00309647 10-Formyltetrahydrofolate [cytosol_0] + 0.00309647 Spermidine [cytosol_0] + 0.00309647 Co2+ [cytosol_0] + 0.00309647 Fe2+ [cytosol_0] + 0.241799 L-Isoleucine [cytosol_0] + CO2 [cytosol_0] + 0.010648 Anteisoheptadecanoylcardiolipin (B. subtilis) [cytosol_0] + 0.352233 L-Valine [cytosol_0] + 0.00309647 Siroheme [cytosol_0] + 0.00309647 NAD [cytosol_0] + 0.00309647 FAD [cytosol_0] + 0.0908319 UTP [cytosol_0] + 0.00309647 Pyridoxal phosphate [cytosol_0] + 0.00309647 Mg [cytosol_0] + 0.246697 L-Arginine [cytosol_0] + 0.285438 L-Lysine [cytosol_0] + 0.0160207 dGTP [cytosol_0] + 0.127801 L-Methionine [cytosol_0] + 0.00309647 ACP [cytosol_0] + 0.00309647 2-Demethylmenaquinone 8 [cytosol_0] + 0.00309647 Ubiquinone-8 [cytosol_0] + 0.211073 L-Threonine [cytosol_0] + 0.010648 Stearoylcardiolipin (B. subtilis) [cytosol_0] + 0.0250106 Peptidoglycan polymer (n subunits) [cytosol_0] + 0.135407 GTP [cytosol_0] + 0.0160207 dATP [cytosol_0] + 0.375389 L-Leucine [cytosol_0] + 0.00309647 TPP [cytosol_0] + 0.219088 L-Glutamine [cytosol_0] + 0.00309647 fe3 [cytosol_0] + 0.0792636 L-Histidine [cytosol_0] + 40.1102 ATP [cytosol_0] + 0.0250106 Bactoprenyl diphosphate [cytosol_0] + 0.00309647 Zn2+ [cytosol_0] + 0.00309647 Mn2+ [cytosol_0] + 0.427934 L-Alanine [cytosol_0] + 35.5403 H2O [cytosol_0] + 0.010648 phosphatidylethanolamine dioctadecanoyl [cytosol_0] + 0.00309647 5-Methyltetrahydrofolate [cytosol_0] + 0.219088 L-Glutamate [cytosol_0] + 0.179456 L-Serine [cytosol_0] + 0.0761465 L-Cysteine [cytosol_0] + 0.010648 Dianteisoheptadecanoylphosphatidylglycerol [cytosol_0] + 0.0841036 CTP [cytosol_0] + 0.00309647 S-Adenosyl-L-methionine [cytosol_0] + 0.00309647 Calomide [cytosol_0] + 0.010648 Phosphatidylglycerol dioctadecanoyl [cytosol_0] + 0.00309647 NADP [cytosol_0] + 0.010648 Diisoheptadecanoylphosphatidylethanolamine [cytosol_0] + 0.0160207 dCTP [cytosol_0] => 0.00309647 Cobinamide [cytosol_0] + 0.00309647 apo-ACP [cytosol_0] + 0.0250106 Peptidoglycan polymer (n-1 subunits) [cytosol_0] + 40 H+ [cytosol_0] + 39.9969 Phosphate [cytosol_0] + 0.00309647 Dimethylbenzimidazole [cytosol_0] + CO2 [extracellular_0] + 40 ADP [cytosol_0] + 0.484601 PPi [cytosol_0] + Biomass [cytosol_0]